One subsystem of EMBL GEMs Microtetraspora glauca NBRC 14761, a genome-scale metabolic model of Microtetraspora glauca NBRC 14761: 8 reactions and 7 genes.
The model file names no subsystems; reactions are grouped by the subsystem or pathway that their identifiers have in BiGG, VMH, KEGG or MetaCyc, so a group may be only a fragment of its pathway.

1. Acyl Carrier Protein Synthase, EC 3.6.1.-
   CoA + H2O -> 2 H+ + Pantetheine 4'-phosphate + Adenosine 3',5'-bisphosphate  (cytosol)
   Genes: WP_061253925.1

2. Hydroxymethylpyrimidine kinase (CTP)
   4-Amino-5-hydroxymethyl-2-methylpyrimidine + CTP -> 4-Amino-2-methyl-5-phosphomethylpyrimidine + CDP + H+  (cytosol)
   Genes: WP_061255032.1

3. Hydroxymethylpyrimidine kinase (UTP)
   4-Amino-5-hydroxymethyl-2-methylpyrimidine + UTP -> 4-Amino-2-methyl-5-phosphomethylpyrimidine + H+ + UDP  (cytosol)
   Genes: WP_061255032.1

4. Hydroxymethylpyrimidine kinase (GTP)
   4-Amino-5-hydroxymethyl-2-methylpyrimidine + GTP -> 4-Amino-2-methyl-5-phosphomethylpyrimidine + GDP + H+  (cytosol)
   Genes: WP_061255032.1

5. Phosphopantothenate-cysteine ligase, EC 6.3.2.5
   D-4'-Phosphopantothenate + CTP + L-Cysteine -> N-((R)-4-Phosphopantothenoyl)-L-cysteine + CDP + H+ + Phosphate  (cytosol)
   Genes: WP_061256695.1 or WP_061261338.1

6. Oxygen Independent coproporphyrinogen-III oxidase
   2 S-Adenosyl-L-methionine + Coproporphyrinogen III + 2 NADPH + 2 Ferredoxin (oxidized form 4:2) -> 2 CO2 + 2 5'-Deoxyadenosine + 2 H+ + 2 L-Methionine + 2 NADP+ + Protoporphyrinogen IX + 2 Ferredoxin (reduced form 4:2)  (cytosol)
   Genes: WP_061260202.1

7. 2C-methyl-D-erythritol 2,4 cyclodiphosphate dehydratase
   2-C-methyl-D-erythritol 2,4-cyclodiphosphate + H+ + Ferredoxin (reduced form 4:2) -> 1-hydroxy-2-methyl-2-(E)-butenyl 4-diphosphate + H2O + Ferredoxin (oxidized form 4:2)  (cytosol)
   Genes: WP_061257716.1

8. Protoporphyrinogen oxidase (anaerobic, FAD)
   3 FAD + Protoporphyrinogen IX -> 3 FADH2 + Protoporphyrin  (cytosol)
   Genes: WP_061255101.1

Genes: WP_061253925.1, WP_061260202.1, WP_061255032.1, WP_061257716.1, WP_061256695.1, WP_061261338.1, WP_061255101.1

Subsystem: Vitamins and Cofactor Biosynthesis